# Glycolysis / Gluconeogenesis - Vulcanisaeta distributa
KEGG pathway vdi00010
Organism: Vulcanisaeta distributa (Prokaryotes > Archaea > Thermoproteota > Vulcanisaeta)
Projected from a reference pathway through KEGG orthologs, so not all of it need apply to this organism.
Class: Metabolism > Carbohydrate metabolism

Glycolysis is the process of converting glucose into pyruvate and generating small amounts of ATP (energy) and NADH (reducing power). It is a central pathway that produces important precursor metabolites: six-carbon compounds of glucose-6P and fructose-6P and three-carbon compounds of glycerone-P, glyceraldehyde-3P, glycerate-3P, phosphoenolpyruvate, and pyruvate. Acetyl-CoA, another important precursor metabolite, is produced by oxidative decarboxylation of pyruvate. When the enzyme genes of this pathway are examined in completely sequenced genomes, the reaction steps of three-carbon compounds from glycerone-P to pyruvate form a conserved core module, which is found in almost all organisms and which sometimes contains operon structures in bacterial genomes. Gluconeogenesis is a synthesis pathway of glucose from noncarbohydrate precursors. It is essentially a reversal of glycolysis with minor variations of alternative paths.

## Glycolysis (Embden-Meyerhof pathway), glucose => pyruvate (module M00001, complete in this genome)
(1) alpha-D-Glucose => alpha-D-Glucose 6-phosphate. ATP + alpha-D-Glucose <=> ADP + alpha-D-Glucose 6-phosphate (R01786, EC 2.7.1.2). Catalysed by glucokinase: Vdis_2196.
(2) alpha-D-Glucose 6-phosphate <=> D-Fructose 6-phosphate (R13199, EC 5.3.1.9). Catalysed by glucose/mannose-6-phosphate isomerase: Vdis_2389.
(3) D-Fructose 6-phosphate => D-Fructose 1,6-bisphosphate. ATP + D-Fructose 6-phosphate <=> ADP + D-Fructose 1,6-bisphosphate (R00756, EC 2.7.1.11). Catalysed by ATP-dependent phosphofructokinase / diphosphate-dependent phosphofructokinase: Vdis_0368.
(4) D-Fructose 1,6-bisphosphate <=> Glycerone phosphate + D-Glyceraldehyde 3-phosphate (R01068, EC 4.1.2.13). Catalysed by fructose 1,6-bisphosphate aldolase/phosphatase: fructose-bisphosphate aldolase (Vdis_1639); fructose-bisphosphate aldolase, class I: Vdis_0369.
(5) Glycerone phosphate <=> D-Glyceraldehyde 3-phosphate. D-Glyceraldehyde 3-phosphate <=> Glycerone phosphate (R01015, EC 5.3.1.1). Catalysed by triosephosphate isomerase (TIM): Vdis_1254.
(6) D-Glyceraldehyde 3-phosphate <=> 3-Phospho-D-glyceroyl phosphate. D-Glyceraldehyde 3-phosphate + Orthophosphate + NAD+ <=> 3-Phospho-D-glyceroyl phosphate + NADH + H+ (R01061, EC 1.2.1.59). Catalysed by glyceraldehyde-3-phosphate dehydrogenase (NAD(P)+) (phosphorylating): Vdis_1977. Alternatively: D-Glyceraldehyde 3-phosphate + Orthophosphate + NADP+ <=> 3-Phospho-D-glyceroyl phosphate + NADPH + H+ (R01063, EC 1.2.1.59). Catalysed by glyceraldehyde-3-phosphate dehydrogenase (NAD(P)+) (phosphorylating): Vdis_1977.
(7) 3-Phospho-D-glyceroyl phosphate <=> 3-Phospho-D-glycerate. ATP + 3-Phospho-D-glycerate <=> ADP + 3-Phospho-D-glyceroyl phosphate (R01512, EC 2.7.2.3). Catalysed by phosphoglycerate kinase: Vdis_1978.
* Alternative to steps 6-7: D-Glyceraldehyde 3-phosphate => 3-Phospho-D-glycerate. D-Glyceraldehyde 3-phosphate + H2O + 2 Oxidized ferredoxin <=> 3-Phospho-D-glycerate + 2 H+ + 2 Reduced ferredoxin (R07159, EC 1.2.7.6). Catalysed by glyceraldehyde-3-phosphate dehydrogenase (ferredoxin): Vdis_2526.
(8) 3-Phospho-D-glycerate <=> 2-Phospho-D-glycerate. 2-Phospho-D-glycerate <=> 3-Phospho-D-glycerate (R01518, EC 5.4.2.11, 5.4.2.12). Catalysed by 2,3-bisphosphoglycerate-dependent phosphoglycerate mutase: Vdis_0318; 2,3-bisphosphoglycerate-independent phosphoglycerate mutase: Vdis_1202.
(9) 2-Phospho-D-glycerate <=> Phosphoenolpyruvate. 2-Phospho-D-glycerate <=> Phosphoenolpyruvate + H2O (R00658, EC 4.2.1.11). Catalysed by enolase 1/2/3: Vdis_0734.
(10) Phosphoenolpyruvate => Pyruvate. ATP + Pyruvate <=> ADP + Phosphoenolpyruvate (R00200, EC 2.7.1.40). Catalysed by pyruvate kinase: Vdis_0717.

## Gluconeogenesis, oxaloacetate => fructose-6P (module M00003, complete in this genome)
(1) Oxaloacetate => Phosphoenolpyruvate. GTP + Oxaloacetate <=> GDP + Phosphoenolpyruvate + CO2 (R00431, EC 4.1.1.32). Catalysed by phosphoenolpyruvate carboxykinase (GTP): Vdis_0741. Alternatively: ITP + Oxaloacetate <=> IDP + Phosphoenolpyruvate + CO2 (R00726, EC 4.1.1.32). Catalysed by phosphoenolpyruvate carboxykinase (GTP): Vdis_0741.
(2) Phosphoenolpyruvate <=> 2-Phospho-D-glycerate. Reaction R00658 (Vdis_0734), as in step 9 of module M00001.
(3) 2-Phospho-D-glycerate <=> 3-Phospho-D-glycerate. Reaction R01518 (Vdis_0318, Vdis_1202), as in step 8 of module M00001.
(4) 3-Phospho-D-glycerate <=> 3-Phospho-D-glyceroyl phosphate. Reaction R01512 (Vdis_1978), as in step 7 of module M00001.
(5) 3-Phospho-D-glyceroyl phosphate <=> D-Glyceraldehyde 3-phosphate. Reaction R01061 (Vdis_1977), as in step 6 of module M00001. Alternatively: Reaction R01063 (Vdis_1977), as in step 6 of module M00001.
(6) D-Glyceraldehyde 3-phosphate <=> Glycerone phosphate. Reaction R01015 (Vdis_1254), as in step 5 of module M00001.
(7) Glycerone phosphate + D-Glyceraldehyde 3-phosphate <=> D-Fructose 1,6-bisphosphate. Reaction R01068 (fructose-bisphosphate aldolase, Vdis_0369), as in step 4 of module M00001.
(8) D-Fructose 1,6-bisphosphate => D-Fructose 6-phosphate. D-Fructose 1,6-bisphosphate + H2O <=> D-Fructose 6-phosphate + Orthophosphate (R00762, EC 3.1.3.11). Catalysed by fructose 1,6-bisphosphate aldolase/phosphatase: fructose-bisphosphate aldolase.

## Further reactions
* Pyruvate <=> Acetyl-CoA. 2 Reduced ferredoxin + Acetyl-CoA + CO2 + 2 H+ <=> 2 Oxidized ferredoxin + Pyruvate + CoA (R01196, EC 1.2.7.1, 1.2.7.11). Catalysed by pyruvate ferredoxin oxidoreductase alpha subunit: Vdis_0523, Vdis_0694, Vdis_1937, Vdis_1987; pyruvate ferredoxin oxidoreductase beta subunit: Vdis_0524, Vdis_0695, Vdis_1986, Vdis_1938; pyruvate ferredoxin oxidoreductase delta subunit: Vdis_1988, Vdis_1936, Vdis_0522, Vdis_0693; pyruvate ferredoxin oxidoreductase gamma subunit: Vdis_1935, Vdis_0692, Vdis_1989; 2-oxoglutarate/2-oxoacid ferredoxin oxidoreductase subunit alpha: Vdis_0392, Vdis_1454, Vdis_2276; 2-oxoglutarate/2-oxoacid ferredoxin oxidoreductase subunit beta: Vdis_1455, Vdis_1591, Vdis_1059, Vdis_2277.
* Enzyme N6-(dihydrolipoyl)lysine <=> Enzyme N6-(lipoyl)lysine. Enzyme N6-(dihydrolipoyl)lysine + NAD+ <=> Enzyme N6-(lipoyl)lysine + NADH + H+ (R07618, EC 1.8.1.4). Catalysed by dihydrolipoyl dehydrogenase: Vdis_0063.
* alpha-D-Glucose <=> beta-D-Glucose (R01602, EC 5.1.3.3). Catalysed by aldose 1-epimerase: Vdis_2065.
* beta-D-Glucose => beta-D-Glucose 6-phosphate. ATP + beta-D-Glucose <=> ADP + beta-D-Glucose 6-phosphate (R01600, EC 2.7.1.2). Catalysed by glucokinase: Vdis_2196.
* alpha-D-Glucose 6-phosphate <=> beta-D-Glucose 6-phosphate (R02739, EC 5.3.1.9). Catalysed by glucose/mannose-6-phosphate isomerase: Vdis_2389.
* alpha-D-Glucose 6-phosphate <=> beta-D-Fructose 6-phosphate (R02740, EC 5.3.1.9). Catalysed by glucose/mannose-6-phosphate isomerase: Vdis_2389.
* D-Fructose 6-phosphate <=> D-Fructose 1,6-bisphosphate. Diphosphate + D-Fructose 6-phosphate <=> Orthophosphate + D-Fructose 1,6-bisphosphate (R00764, EC 2.7.1.90). Catalysed by ATP-dependent phosphofructokinase / diphosphate-dependent phosphofructokinase: Vdis_0368.
* D-Glyceraldehyde 3-phosphate => 3-Phospho-D-glycerate. D-Glyceraldehyde 3-phosphate + NADP+ + H2O <=> 3-Phospho-D-glycerate + NADPH + H+ (R01058, EC 1.2.1.90). Catalysed by glyceraldehyde-3-phosphate dehydrogenase [NAD(P)+]: Vdis_2334.
* D-Glyceraldehyde 3-phosphate => 3-Phospho-D-glycerate. D-Glyceraldehyde 3-phosphate + NAD+ + H2O <=> 3-Phospho-D-glycerate + NADH + H+ (R10860, EC 1.2.1.90). Catalysed by glyceraldehyde-3-phosphate dehydrogenase [NAD(P)+]: Vdis_2334.
* Pyruvate <=> Phosphoenolpyruvate. ATP + Pyruvate + H2O <=> AMP + Phosphoenolpyruvate + Orthophosphate (R00199, EC 2.7.9.2). Catalysed by pyruvate, water dikinase: Vdis_0230.
* Acetyl-CoA => Acetate. ATP + Acetate + CoA <=> ADP + Acetyl-CoA + Orthophosphate (R00229, EC 6.2.1.13). Catalysed by acetate---CoA ligase (ADP-forming) subunit alpha: Vdis_2378; acetate---CoA ligase (ADP-forming) subunit beta: Vdis_2379; acetate---CoA ligase (ADP-forming): Vdis_0634.
* Acetate => Acetyl-CoA. ATP + Acetate + CoA <=> AMP + Diphosphate + Acetyl-CoA (R00235, EC 6.2.1.1). Catalysed by acetyl-CoA synthetase: Vdis_0350, Vdis_1529, Vdis_2325.
* Acetaldehyde <=> Acetate. Acetaldehyde + NAD+ + H2O <=> Acetate + NADH + H+ (R00710, EC 1.2.1.3). Catalysed by aldehyde dehydrogenase (NAD+): Vdis_1136.
* Ethanol <=> Acetaldehyde. Ethanol + NAD+ <=> Acetaldehyde + NADH + H+ (R00754, EC 1.1.1.1). Catalysed by alcohol dehydrogenase, propanol-preferring: Vdis_0262.

## Compounds on the reference map, across all species
Pyruvate; Acetyl-CoA; D-Glucose; Acetate; Oxaloacetate; Thiamin diphosphate; Phosphoenolpyruvate; Acetaldehyde; D-Fructose 6-phosphate; D-Glucose 1-phosphate; Glycerone phosphate; D-Glyceraldehyde 3-phosphate; (S)-Lactate; 3-Phospho-D-glycerate; beta-D-Glucose; 3-Phospho-D-glyceroyl phosphate; alpha-D-Glucose; D-Fructose 1,6-bisphosphate; Ethanol; 2-Phospho-D-glycerate; alpha-D-Glucose 6-phosphate; 2,3-Bisphospho-D-glycerate; beta-D-Glucose 6-phosphate; Salicin; 2-(alpha-Hydroxyethyl)thiamine diphosphate; Arbutin; Arbutin 6-phosphate; Salicin 6-phosphate; Enzyme N6-(lipoyl)lysine; Enzyme N6-(dihydrolipoyl)lysine; [Dihydrolipoyllysine-residue acetyltransferase] S-acetyldihydrolipoyllysine

## Modules complete in this genome
* Glycolysis, core module involving three-carbon compounds (M00002)
* Gluconeogenesis, oxaloacetate => fructose-6P (M00003)
* Glycolysis (Embden-Meyerhof pathway), glucose => pyruvate (M00001)
* Pyruvate oxidation, pyruvate => acetyl-CoA (M00307)

## Related pathways
* Citrate cycle (TCA cycle); Pentose phosphate pathway; Starch and sucrose metabolism; Pyruvate metabolism; Propanoate metabolism; Carbon fixation by Calvin cycle
